Pathway: Thiamine metabolism - Brachypodium distachyon (stiff brome)
KEGG pathway bdi00730
Organism: Brachypodium distachyon (stiff brome) (Eukaryotes > Plants > Monocots > Grass family)
Derived from the reference map by orthology, which does not show that the pathway is active here.
Class: Metabolism > Metabolism of cofactors and vitamins

## Thiamine biosynthesis, plants, AIR (+ NAD+) => TMP/thiamine/TPP (module M00897, complete in this genome)
1. Glycine + NAD+ => ADP-5-ethyl-4-methylthiazole-2-carboxylate. NAD+ + Glycine + [Protein]-L-cysteine <=> ADP-5-ethyl-4-methylthiazole-2-carboxylate + Nicotinamide + [Protein]-dehydroalanine + 3 H2O (R10685, EC 2.4.2.60). Catalysed by cysteine-dependent adenosine diphosphate thiazole synthase: 100841709.
2. ADP-5-ethyl-4-methylthiazole-2-carboxylate => 2-(2-Carboxy-4-methylthiazol-5-yl)ethyl phosphate. Reaction R10711. No gene is listed for this step.
3. New starting compound: Aminoimidazole ribotide => 4-Amino-2-methyl-5-(phosphooxymethyl)pyrimidine. Aminoimidazole ribotide + S-Adenosyl-L-methionine <=> 4-Amino-2-methyl-5-(phosphooxymethyl)pyrimidine + 5'-Deoxyadenosine + L-Methionine + Formate + CO (R03472, EC 4.1.99.17). Catalysed by phosphomethylpyrimidine synthase: 100843013.
4. 4-Amino-2-methyl-5-(phosphooxymethyl)pyrimidine => 4-Amino-5-hydroxymethyl-2-methylpyrimidine diphosphate. ATP + 4-Amino-2-methyl-5-(phosphooxymethyl)pyrimidine <=> ADP + 4-Amino-5-hydroxymethyl-2-methylpyrimidine diphosphate (R04509, EC 2.7.4.7). Catalysed by hydroxymethylpyrimidine kinase / phosphomethylpyrimidine kinase / thiamine-phosphate diphosphorylase: 100833618.
5. 4-Amino-5-hydroxymethyl-2-methylpyrimidine diphosphate + 2-(2-Carboxy-4-methylthiazol-5-yl)ethyl phosphate => Thiamin monophosphate. 4-Amino-5-hydroxymethyl-2-methylpyrimidine diphosphate + 2-(2-Carboxy-4-methylthiazol-5-yl)ethyl phosphate <=> Thiamin monophosphate + Diphosphate + CO2 (R10712, EC 2.5.1.3). Catalysed by hydroxymethylpyrimidine kinase / phosphomethylpyrimidine kinase / thiamine-phosphate diphosphorylase: 100833618.
6. Thiamin monophosphate => Thiamine. Thiamin monophosphate + H2O <=> Thiamine + Orthophosphate (R02135, EC 3.1.3.100). Catalysed by ribosome biogenesis GTPase / thiamine phosphate phosphatase: 100831693; thiamine phosphate phosphatase / amino-HMP aminohydrolase: 100833398.
7. Thiamine => Thiamin diphosphate. ATP + Thiamine <=> AMP + Thiamin diphosphate (R00619, EC 2.7.6.2). Catalysed by thiamine pyrophosphokinase: 100828492, 100832136, 100840605.

## Thiamine salvage pathway, HMP/HET => TMP (module M00899, complete in this genome)
1. 5-(2-Hydroxyethyl)-4-methylthiazole => 4-Methyl-5-(2-phosphooxyethyl)thiazole. ATP + 5-(2-Hydroxyethyl)-4-methylthiazole <=> ADP + 4-Methyl-5-(2-phosphooxyethyl)thiazole (R04448, EC 2.7.1.50). Catalysed by hydroxyethylthiazole kinase: 100822316.
2. New starting compound: 4-Amino-5-hydroxymethyl-2-methylpyrimidine => 4-Amino-2-methyl-5-(phosphooxymethyl)pyrimidine. ATP + 4-Amino-5-hydroxymethyl-2-methylpyrimidine <=> ADP + 4-Amino-2-methyl-5-(phosphooxymethyl)pyrimidine (R03471, EC 2.7.1.49). Catalysed by hydroxymethylpyrimidine kinase / phosphomethylpyrimidine kinase / thiamine-phosphate diphosphorylase: 100833618.
3. 4-Amino-2-methyl-5-(phosphooxymethyl)pyrimidine => 4-Amino-5-hydroxymethyl-2-methylpyrimidine diphosphate. Reaction R04509 (100833618), as in step 4 of module M00897.
4. 4-Amino-5-hydroxymethyl-2-methylpyrimidine diphosphate + 4-Methyl-5-(2-phosphooxyethyl)thiazole => Thiamin monophosphate. 4-Amino-5-hydroxymethyl-2-methylpyrimidine diphosphate + 4-Methyl-5-(2-phosphooxyethyl)thiazole <=> Diphosphate + Thiamin monophosphate (R03223, EC 2.5.1.3). Catalysed by hydroxymethylpyrimidine kinase / phosphomethylpyrimidine kinase / thiamine-phosphate diphosphorylase: 100833618.

## Further reactions
* Thiamin diphosphate => Thiamin monophosphate. Thiamin diphosphate + H2O <=> Thiamin monophosphate + Orthophosphate (R00615, EC 3.6.1.15, 3.6.1.-). Catalysed by nucleoside-triphosphatase: 100831212; ribosome biogenesis GTPase / thiamine phosphate phosphatase: 100831693.
* Thiamin diphosphate => Thiamin triphosphate. Thiamin diphosphate + ADP <=> Thiamin triphosphate + AMP (R11319, EC 2.7.4.3). Catalysed by adenylate kinase: 100822074, 100828429, 100840281, 100840739, 100841449, 100845101.
* N-Formyl-4-amino-5-aminomethyl-2-methylpyrimidine => 4-Amino-5-aminomethyl-2-methylpyrimidine. N-Formyl-4-amino-5-aminomethyl-2-methylpyrimidine + H2O <=> 4-Amino-5-aminomethyl-2-methylpyrimidine + Formate (R11313, EC 3.5.1.-). Catalysed by formylaminopyrimidine deformylase / aminopyrimidine aminohydrolase: 100834537.
* 4-Amino-5-aminomethyl-2-methylpyrimidine => 4-Amino-5-hydroxymethyl-2-methylpyrimidine. 4-Amino-5-aminomethyl-2-methylpyrimidine + H2O <=> 4-Amino-5-hydroxymethyl-2-methylpyrimidine + Ammonia (R09993, EC 3.5.99.-). Catalysed by formylaminopyrimidine deformylase / aminopyrimidine aminohydrolase: 100834537; thiamine phosphate phosphatase / amino-HMP aminohydrolase: 100833398.
* D-Glyceraldehyde 3-phosphate + Pyruvate => 1-Deoxy-D-xylulose 5-phosphate. Pyruvate + D-Glyceraldehyde 3-phosphate <=> 1-Deoxy-D-xylulose 5-phosphate + CO2 (R05636, EC 2.2.1.7). Catalysed by 1-deoxy-D-xylulose-5-phosphate synthase: 100821434, 100839607.
* [Enzyme]-cysteine + L-Cysteine => [Enzyme]-S-sulfanylcysteine. [Enzyme]-cysteine + L-Cysteine <=> [Enzyme]-S-sulfanylcysteine + L-Alanine (R07460, EC 2.8.1.7). Catalysed by cysteine desulfurase: 100825765.

## Modules complete in this genome
* Thiamine biosynthesis, plants, AIR (+ NAD+) => TMP/thiamine/TPP (M00897)
* Thiamine salvage pathway, HMP/HET => TMP (M00899)
